adenosine nucleotides degradation II in Corynebacterium pseudopelargi
Subsystem of Corynebacterium-Pseudopelargi (paromita98/RECONSTRUCTION-OF-GENOME-SCALE-METABOLIC-MODEL), a genome-scale metabolic model of Corynebacterium pseudopelargi. It holds 28 reactions and 2 genes.

reaction | equation | compartment | EC | gene rule | PMID
Adenosine 5'-monophosphate phosphohydrolase | H2O + AMP -> Phosphate + Adenosine | cytosol | 3.1.3.5 | NZ_CP033898_1_715973_715239 | -
Adenosine aminohydrolase | H2O + H+ + Adenosine -> NH3 + Inosine | cytosol | 3.5.4.4 | NZ_CP033898_1_824183_824887 | -
inosine:phosphate alpha-D-ribosyltransferase | Phosphate + Inosine <-> Ribose 1-phosphate + HYXN | cytosol | 2.4.2.1 | - | -
Deoxyinosine:orthophosphate ribosyltransferase | Phosphate + Deoxyinosine <-> HYXN + deoxyribose-1-phosphate | cytosol | 2.4.2.1 | - | -
Deoxyguanosine:orthophosphate ribosyltransferase | Phosphate + Deoxyguanosine <-> Guanine + deoxyribose-1-phosphate | cytosol | 2.4.2.1 | - | -
guanosine:phosphate alpha-D-ribosyltransferase | Phosphate + Guanosine <-> Ribose 1-phosphate + Guanine | cytosol | 2.4.2.1 | - | -
Adenosine:phosphate alpha-D-ribosyltransferase | Phosphate + Adenosine <-> Adenine + Ribose 1-phosphate | cytosol | 2.4.2.1 | - | -
Deoxyadenosine:orthophosphate ribosyltransferase | Phosphate + Deoxyadenosine <-> Adenine + deoxyribose-1-phosphate | cytosol | 2.4.2.1 | - | -
deoxyuridine:orthophosphate 2-deoxy-D-ribosyltransferase | Phosphate + Deoxyuridine <-> Uracil + deoxyribose-1-phosphate | cytosol | 2.4.2.1 | - | -
purine-nucleoside:phosphate ribosyltransferase | Phosphate + Nebularine <-> Ribose 1-phosphate + Purine | cytosol | 2.4.2.1 | - | -
Cytidine-5'-monophosphate phosphohydrolase | H2O + CMP -> Phosphate + Cytidine | cytosol | 3.1.3.5 | NZ_CP033898_1_715973_715239 | -
Uridine 5'-monophosphate phosphohydrolase | H2O + UMP -> Phosphate + Uridine | cytosol | 3.1.3.5 | NZ_CP033898_1_715973_715239 | -
Inosine 5'-monophosphate phosphohydrolase | H2O + IMP -> Phosphate + Inosine | cytosol | 3.1.3.5 | NZ_CP033898_1_715973_715239 | -
Guanosine 5'-monophosphate phosphohydrolase | H2O + GMP -> Phosphate + Guanosine | cytosol | 3.1.3.5 | NZ_CP033898_1_715973_715239 | -
Thymidylate 5'-phosphohydrolase | H2O + dTMP -> Phosphate + Thymidine | cytosol | 3.1.3.5 | NZ_CP033898_1_715973_715239 | -
2'-Deoxycytidine 5'-monophosphate phosphohydrolase | H2O + dCMP -> Phosphate + Deoxycytidine | cytosol | 3.1.3.5 | NZ_CP033898_1_715973_715239 | -
2'-Deoxyguanosine 5'-monophosphate phosphohydrolase | H2O + dGMP -> Phosphate + Deoxyguanosine | cytosol | 3.1.3.5 | NZ_CP033898_1_715973_715239 | -
2'-Deoxyadenosine 5'-monophosphate phosphohydrolase | H2O + dAMP -> Phosphate + Deoxyadenosine | cytosol | 3.1.3.5 | NZ_CP033898_1_715973_715239 | -
Deoxyadenosine aminohydrolase | H2O + H+ + Deoxyadenosine -> NH3 + Deoxyinosine | cytosol | 3.5.4.4 | NZ_CP033898_1_824183_824887 | -
2'-Deoxyuridine 5'-monophosphate phosphohydrolase | H2O + dUMP -> Phosphate + Deoxyuridine | cytosol | 3.1.3.5 | NZ_CP033898_1_715973_715239 | -
Nicotinamide ribonucleotide phosphohydrolase | H2O + Nicotinamide ribonucleotide -> Phosphate + N-Ribosylnicotinamide | cytosol | 3.1.3.5 | NZ_CP033898_1_715973_715239 | -
N-Ribosylnicotinamide:orthophosphate ribosyltransferase | Phosphate + N-Ribosylnicotinamide -> H+ + Ribose 1-phosphate + Nicotinamide | cytosol | 2.4.2.1 | - | -
Xanthosine 5'-phosphate phosphohydrolase | H2O + XMP -> Phosphate + Xanthosine | cytosol | 3.1.3.5 | NZ_CP033898_1_715973_715239 | -
Xanthosine:orthophosphate ribosyltransferase | Phosphate + Xanthosine -> Ribose 1-phosphate + XAN | cytosol | 2.4.2.1 | - | -
Nicotinate D-ribonucleotide phosphohydrolase | H2O + Nicotinate ribonucleotide -> Phosphate + Nicotinate D-ribonucleoside | cytosol | 3.1.3.5 | NZ_CP033898_1_715973_715239 | -
Nicotinate D-ribonucleoside:orthophosphate ribosyltransferase | Phosphate + Nicotinate D-ribonucleoside -> H+ + Ribose 1-phosphate + Niacin | cytosol | 2.4.2.1 | - | -
5'-ribonucleotide phosphohydrolase | H2O + 5'-Ribonucleotide -> Phosphate + H+ + Ribonucleoside | cytosol | 3.1.3.5 | NZ_CP033898_1_715973_715239 | -
5'-nucleotidase (dIMP) | H2O + dIMP -> Phosphate + Deoxyinosine | cytosol | 3.1.3.5 | NZ_CP033898_1_715973_715239 | -

Genes: NZ_CP033898_1_715973_715239, NZ_CP033898_1_824183_824887